One subsystem of AGORA2 Serratia rubidaea NCTC10848, a genome-scale metabolic model of Serratia rubidaea NCTC10848, version 2.01: 11 reactions and 15 genes.

- L-alanine + glyoxylate -> Glycine + Pyruvate in the cytosol. Alanine glyoxylate aminotransferase (irreversible) (EC 2.6.1.44), encoded by DQN11_RS14650 and DQN11_RS14650.
- L-alanine <-> D-alanine in the cytosol. Alanine Racemase (EC 5.1.1.1), encoded by DQN11_RS10530 or DQN11_RS01620.
- 2 D-alanine + ATP -> ADP + D-Alanyl-D-alanine + H+ + phosphate in the cytosol. D-alanine--D-alanine ligase (EC 6.3.2.4), no gene assigned.
- D-alanine + FAD + H2O -> FADH2 + Ammonium + Pyruvate in the cytosol. D-Amino acid dehydrogenase (EC 1.4.99.1), encoded by DQN11_RS10525.
- N(omega)-(L-Arginino)succinate <-> L-arginine + Fumarate in the cytosol. Argininosuccinate Lyase (EC 4.3.2.1), encoded by DQN11_RS22915.
- L-aspartate + ATP + L-citrulline -> AMP + N(omega)-(L-Arginino)succinate + H+ + Diphosphate in the cytosol. Argininosuccinate Synthase (EC 6.3.4.5), encoded by DQN11_RS22920.
- L-aspartate + ATP + L-glutamine + H2O -> AMP + L-asparagine + L-glutamate + H+ + Diphosphate in the cytosol. Asparagine Synthase (Glutamine-Hydrolysing) (EC 6.3.5.4), encoded by DQN11_RS17535.
- L-asparagine + H2O -> L-aspartate + Ammonium in the cytosol. L-Asparagine Amidohydrolase / Cyanoamino Acid Metabolism / Nitrogen Metabolism Ec:3.5.1.1 Ec:3.5.1.38, encoded by DQN11_RS15235.
- L-aspartate + ATP + Ammonium -> AMP + L-asparagine + H+ + Diphosphate in the cytosol. asparagine synthetase (EC 6.3.1.1), encoded by DQN11_RS23570.
- L-aspartate -> Fumarate + Ammonium in the cytosol. L-aspartase (EC 4.3.1.1), encoded by DQN11_RS21680.
- 2-Oxoglutarate + L-aspartate <-> L-glutamate + Oxaloacetate in the cytosol. Aspartate Transaminase (EC 2.6.1.1), encoded by DQN11_RS15120 or DQN11_RS02895 or DQN11_RS16785 or DQN11_RS13270 or DQN11_RS11345.

Genes: DQN11_RS14650, DQN11_RS10530, DQN11_RS01620, DQN11_RS22915, DQN11_RS22920, DQN11_RS17535, DQN11_RS23570, DQN11_RS21680, DQN11_RS15120, DQN11_RS02895, DQN11_RS16785, DQN11_RS13270, DQN11_RS11345, DQN11_RS10525, DQN11_RS15235

Subsystem: Alanine and aspartate metabolism